Histidine metabolism in unclassified Lachnospiraceae (metagenomic species pangenome msp_0514)
Subsystem of Gut microbiome atlas model msp_0514, a genome-scale metabolic model of unclassified Lachnospiraceae (metagenomic species pangenome msp_0514). It holds 10 reactions.
The model file names no subsystems; reactions are grouped by the subsystem or pathway that their identifiers have in BiGG, VMH, KEGG or MetaCyc, so a group may be only a fragment of its pathway.

1. 1-(5-Phospho-D-ribosyl)-ATP:pyrophosphate phosphoribosyl-transferase, EC 2.4.2.17
   ATP + PRPP → PPi + Phosphoribosyl-ATP  (cytosol)

2. Phosphoribosyl-ATP pyrophosphohydrolase, EC 3.6.1.31
   H2O + Phosphoribosyl-ATP → PPi + Phosphoribosyl-AMP  (cytosol)

3. 1-(5-phospho-D-ribosyl)-AMP 1,6-hydrolase, EC 3.5.4.19
   H2O + Phosphoribosyl-AMP ⇌ phosphoribosylformiminoaicar-phosphate  (cytosol)

4. N-(5'-Phospho-D-ribosylformimino)-5-amino-1-, EC 5.3.1.16
   phosphoribosylformiminoaicar-phosphate ⇌ phosphoribulosylformimino-AICAR-phosphate  (cytosol)

5. Imidazole-glycerol-3-phosphate synthase, EC 2.4.2.-, 4.1.3.-, 4.3.2.10
   L-Glutamine + phosphoribulosylformimino-AICAR-phosphate → L-Glutamate + H+ + D-erythro-imidazol-glycerol-phosphate + AICAR  (cytosol)

6. 5-Amino-2-oxopentanoate:2-oxoglutarate aminotransferase, EC 2.6.1.9
   2-Oxoglutarate + L-histidinol-phosphate ⇌ L-Glutamate + imidazole acetol-phosphate  (cytosol)

7. D-erythro-1-(Imidazol-4-yl)glycerol 3-phosphate hydro-lyase, EC 4.2.1.19
   D-erythro-imidazol-glycerol-phosphate → H2O + imidazole acetol-phosphate  (cytosol)

8. 4-imidazolone-5-propanoate amidohydrolase, EC 3.5.2.7
   H2O + 4-Imidazolone-5-propanoate → N-Formimino-L-glutamate  (cytosol)

9. L-Histidinol-phosphate phosphohydrolase, EC 3.1.3.15
   H2O + L-histidinol-phosphate → Phosphate + H+ + L-Histidinol  (cytosol)

10. Imidazole acetaldehyde:NAD+ oxidoreductase, EC 1.2.1.3
   H2O + NAD + Imidazole acetaldehyde → NADH + 2 H+ + 4-Imidazoleacetate  (cytosol)